Methionine salvage pathway

Organism: Juglans regia
Source: Plant Reactome R-JRE-1119624; GO: L-methionine salvage (GO:0071267)

Inferred computationally, by protein orthology, from the curated rice pathway; names of forms and residue numbers follow that pathway's proteins.

Parent pathway: Amino acid metabolism

Steps, following the curated links (steps without a link are placed after those that make their inputs):

Step 1. Methionine adenosyltransferase
Reaction: L-Met + ATP + H2O => AdoMet + Pi + PPi
Takes place in: cytosol
Catalysed by: Homologues of S-adenosylmethionine synthetase (LOC_OS05G04510.1), methionine adenosyltransferase activity (EC 2.5.1.6)
Where:
  L-Met = L-methionine zwitterion
  AdoMet = S-adenosyl-L-methionine zwitterion
  Homologues of S-adenosylmethionine synthetase (LOC_OS05G04510.1) = any of LOC109000474, LOC108999916
Follows, from another pathway: 5-methyltetrahydropteroyltriglutamate--homocysteine S-methyltransferase (in S-adenosyl-L-methionine cycle)
Followed by: step 2

Step 2. 1-aminocyclopropane-1-carboxylate synthase
Reaction: AdoMet => 5'-methylthioadenosine + 1-aminocyclopropane-1-carboxylate
Takes place in: cytosol
Catalysed by: aminocyclopropane carboxylate synthetase, 1-aminocyclopropane-1-carboxylate synthase activity (EC 4.4.1.14)
Where:
  5'-methylthioadenosine = 5'-S-methyl-5'-thioadenosine
  1-aminocyclopropane-1-carboxylate = 1-aminocyclopropanecarboxylic acid
  aminocyclopropane carboxylate synthetase = any of Homologues of aminocyclopropane carboxylate synthase (LOC_OS04G48850.1), Homologues of aminocyclopropane carboxylase synthase (LOC_OS01G09700.1), Homologues of aminocyclopropane carboxylase synthase (LOC_OS03G51740.1)
  Homologues of aminocyclopropane carboxylate synthase (LOC_OS04G48850.1) = any of LOC108998101, LOC109006403
  Homologues of aminocyclopropane carboxylase synthase (LOC_OS01G09700.1) = any of LOC108989760, LOC109009229
  Homologues of aminocyclopropane carboxylase synthase (LOC_OS03G51740.1) = any of LOC109007326, Jr11_22710, LOC109013607, LOC108989033
Followed by: step 3
Leads on, in another pathway, to: 1-aminocyclopropane-1-carboxylate oxidase (in Ethylene biosynthesis from methionine)

Step 3. Methylthioadenosine nucleosidase
Reaction: 5'-methylthioadenosine + H2O => 5-methylthioribose + Ade
Takes place in: cytosol
Catalysed by: Homologues of MTA/SAH nucleosidase (LOC_OS06G02220.1), methylthioadenosine nucleosidase activity (EC 3.2.2.16)
Where:
  5-methylthioribose = S-methyl-5-thio-D-ribose
  Ade = adenine
  Homologues of MTA/SAH nucleosidase (LOC_OS06G02220.1) = any of Jr13_08560, LOC108986981, LOC109006565, Jr16_16780

Step 4. 5-methylthioribose-1-phosphate isomerase
Reaction: 5-methylthioribose-1-phosphate => 5-methylthioribulose-1-phosphate
Takes place in: cytosol
Catalysed by: Homologues of methylthioribose-1-phosphate isomerase (LOC_OS11G11050.1), S-methyl-5-thioribose-1-phosphate isomerase activity (EC 5.3.1.23)
Where:
  5-methylthioribose-1-phosphate = S-methyl-5-thio-alpha-D-ribose 1-phosphate
  5-methylthioribulose-1-phosphate = S-methyl-5-thio-D-ribulose 1-phosphate
  Homologues of methylthioribose-1-phosphate isomerase (LOC_OS11G11050.1) = any of Jr01_24990, Jr01_25000, Jr01_25010

Genes (17): Jr01_24990, Jr01_25000, Jr01_25010, Jr11_22710, Jr13_08560, Jr16_16780, LOC108986981, LOC108989033, LOC108989760, LOC108998101, LOC108999916, LOC109000474, LOC109006403, LOC109006565, LOC109007326, LOC109009229, LOC109013607